Pantothenate and CoA biosynthesis - Halorhabdus sp. BNX81
KEGG pathway habn00770
Organism: Halorhabdus sp. BNX81 (Prokaryotes > Archaea > Methanobacteriota > Halorhabdus)
The steps and any description are KEGG's general ones. This genome's genes are matched to them by orthology.
Class: Metabolism > Metabolism of cofactors and vitamins

[Coenzyme A biosynthesis, archaea, 2-oxoisovalerate => 4-phosphopantoate => CoA (module M00914, complete in this genome)]
1. 3-Methyl-2-oxobutanoic acid => 2-Dehydropantoate. 5,10-Methylenetetrahydrofolate + 3-Methyl-2-oxobutanoic acid + H2O <=> Tetrahydrofolate + 2-Dehydropantoate (R01226, EC 2.1.2.11). Catalysed by 3-methyl-2-oxobutanoate hydroxymethyltransferase: panB (HBNXHr_1502).
2. 2-Dehydropantoate <=> (R)-Pantoate. (R)-Pantoate + NADP+ <=> 2-Dehydropantoate + NADPH + H+ (R02472, EC 1.1.1.169). Catalysed by 2-dehydropantoate 2-reductase: panE (HBNXHr_0702).
3. (R)-Pantoate => (R)-4-Phosphopantoate. ATP + (R)-Pantoate <=> ADP + (R)-4-Phosphopantoate (R09378, EC 2.7.1.169). Catalysed by pantoate kinase: pok (HBNXHr_1842).
4. (R)-4-Phosphopantoate => D-4'-Phosphopantothenate. ATP + (R)-4-Phosphopantoate + beta-Alanine <=> AMP + Diphosphate + D-4'-Phosphopantothenate (R09379, EC 6.3.2.36). Catalysed by 4-phosphopantoate---beta-alanine ligase: pps (HBNXHr_1843).
5. D-4'-Phosphopantothenate => (R)-4'-Phosphopantothenoyl-L-cysteine. CTP + D-4'-Phosphopantothenate + L-Cysteine <=> CMP + Diphosphate + (R)-4'-Phosphopantothenoyl-L-cysteine (R04231, EC 6.3.2.5). Catalysed by phosphopantothenoylcysteine decarboxylase / phosphopantothenate---cysteine ligase: dfp (HBNXHr_1018).
6. (R)-4'-Phosphopantothenoyl-L-cysteine => Pantetheine 4'-phosphate. (R)-4'-Phosphopantothenoyl-L-cysteine <=> Pantetheine 4'-phosphate + CO2 (R03269, EC 4.1.1.36). Catalysed by phosphopantothenoylcysteine decarboxylase / phosphopantothenate---cysteine ligase: dfp.
7. Pantetheine 4'-phosphate <=> Dephospho-CoA. ATP + Pantetheine 4'-phosphate <=> Diphosphate + Dephospho-CoA (R03035, EC 2.7.7.3). Catalysed by pantetheine-phosphate adenylyltransferase: cab4 (HBNXHr_1160).
8. Dephospho-CoA => CoA. GTP + Dephospho-CoA <=> GDP + CoA (R12608, EC 2.7.1.237). Catalysed by GTP-dependent dephospho-CoA kinase: HBNXHr_2369.

[Pantothenate biosynthesis, valine/L-aspartate => pantothenate (module M00119, partly present)]
1. L-Valine <=> 3-Methyl-2-oxobutanoic acid. L-Valine + 2-Oxoglutarate <=> 3-Methyl-2-oxobutanoic acid + L-Glutamate (R01214, EC 2.6.1.42). Catalysed by branched-chain amino acid aminotransferase: ilvE (HBNXHr_1629), ilvE2 (HBNXHr_2066), ilvE3 (HBNXHr_2495).
2. 3-Methyl-2-oxobutanoic acid => 2-Dehydropantoate. Reaction R01226 (panB), as in step 1 of module M00914.
3. 2-Dehydropantoate <=> (R)-Pantoate. Reaction R02472 (panE), as in step 2 of module M00914.
4. New starting compound: L-Aspartate => beta-Alanine. L-Aspartate <=> beta-Alanine + CO2 (R00489, EC 4.1.1.11). Catalysed by tyrosine decarboxylase / aspartate 1-decarboxylase: mfnA (HBNXHr_1822).
5. (R)-Pantoate + beta-Alanine => Pantothenate. Reaction R02473. No gene is listed for this step.

[Further reactions]
Pyruvate => (S)-2-Acetolactate. (S)-2-Acetolactate + CO2 <=> 2 Pyruvate (R00226, EC 2.2.1.6). Catalysed by acetolactate synthase I/II/III large subunit: ilvB (HBNXHr_1943); acetolactate synthase I/III small subunit: ilvH (HBNXHr_1942).
(S)-2-Acetolactate => (R)-2,3-Dihydroxy-3-methylbutanoate. (R)-2,3-Dihydroxy-3-methylbutanoate + NADP+ <=> (S)-2-Acetolactate + NADPH + H+ (R04439, EC 1.1.1.86). Catalysed by ketol-acid reductoisomerase: ilvC (HBNXHr_1941).
(R)-2,3-Dihydroxy-3-methylbutanoate => 3-Methyl-2-oxobutanoic acid. (R)-2,3-Dihydroxy-3-methylbutanoate <=> 3-Methyl-2-oxobutanoic acid + H2O (R04441, EC 4.2.1.9). Catalysed by dihydroxy-acid dehydratase: ilvD (HBNXHr_0841), ilvD2 (HBNXHr_2201).

[Compounds on the reference map, across all species]
CoA; Pyruvate; L-Aspartate; Adenosine 3',5'-bisphosphate; L-Cysteine; beta-Alanine; Uracil; 3-Methyl-2-oxobutanoic acid; L-Valine; Acyl-carrier protein; 5,6-Dihydrouracil; (R)-Pantoate; Spermine; Pantetheine; Pantothenate; Dephospho-CoA; 2-Dehydropantoate; (R)-4-Dehydropantoate; (R)-3,3-Dimethylmalate; Pantetheine 4'-phosphate; 3-Ureidopropionate; D-4'-Phosphopantothenate; Apo-[acyl-carrier protein]; N-((R)-Pantothenoyl)-L-cysteine; (R)-2,3-Dihydroxy-3-methylbutanoate; (R)-4'-Phosphopantothenoyl-L-cysteine; 3-Aminopropanal; Pantothenol; (S)-2-Acetolactate; (R)-4-Phosphopantoate

[Modules complete in this genome]
Valine/isoleucine biosynthesis, pyruvate => valine / 2-oxobutanoate => isoleucine (M00019)
Coenzyme A biosynthesis, archaea, 2-oxoisovalerate => 4-phosphopantoate => CoA (M00914)

[Related pathways]
Glycolysis / Gluconeogenesis; Pyrimidine metabolism; Alanine, aspartate and glutamate metabolism; Cysteine and methionine metabolism; Arginine and proline metabolism; beta-Alanine metabolism; Propanoate metabolism
